# Starch and sucrose metabolism - Pseudooceanicola spongiae
KEGG pathway pshq00500
Organism: Pseudooceanicola spongiae (Prokaryotes > Bacteria > Alphaproteobacteria > Pseudooceanicola)
Genes are placed on KEGG's reference pathway by orthology. The organism may not use every step.
Class: Metabolism > Carbohydrate metabolism

Trehalose biosynthesis, D-glucose-1P => trehalose (module M00565, complete in this genome)
(1) D-Glucose 1-phosphate => ADP-glucose. ATP + D-Glucose 1-phosphate <=> Diphosphate + ADP-glucose (R00948, EC 2.7.7.27). Catalysed by glucose-1-phosphate adenylyltransferase: glgC (F3W81_14690).
(2) ADP-glucose => Amylose. ADP-glucose + Amylose <=> ADP + Amylose (R02421, EC 2.4.1.21). Catalysed by starch synthase: glgA (F3W81_14685).
(3) Amylose <=> Starch (R02110, EC 2.4.1.18). Catalysed by 1,4-alpha-glucan branching enzyme: glgB (F3W81_14695).
(4) Starch => Maltodextrin. Starch + n H2O <=> (n+1) Maltodextrin (R11261, EC 3.2.1.68). Catalysed by isoamylase: glgX (F3W81_14680).
(5) Maltodextrin <=> 1-alpha-D-[(1->4)-alpha-D-Glucosyl](n-1)-alpha-D-glucopyranoside (R01824, EC 5.4.99.15). Catalysed by (1->4)-alpha-D-glucan 1-alpha-D-glucosylmutase: treY (F3W81_14710).
(6) 1-alpha-D-[(1->4)-alpha-D-Glucosyl](n-1)-alpha-D-glucopyranoside => alpha,alpha-Trehalose. 1-alpha-D-[(1->4)-alpha-D-Glucosyl](n-1)-alpha-D-glucopyranoside + H2O <=> alpha,alpha-Trehalose + Maltodextrin (R11256, EC 3.2.1.141). Catalysed by maltooligosyltrehalose trehalohydrolase: treZ (F3W81_14705).

Further reactions
- D-Glucose 1-phosphate => UDP-glucose. UTP + D-Glucose 1-phosphate <=> Diphosphate + UDP-glucose (R00289, EC 2.7.7.9). Catalysed by UTP--glucose-1-phosphate uridylyltransferase: galU (F3W81_15405).
- D-Glucose 1-phosphate <=> D-Glucose 6-phosphate (R08639, EC 5.4.2.2). Catalysed by phosphomannomutase / phosphoglucomutase: F3W81_14545.
- D-Glucose => D-Glucose 6-phosphate. ATP + D-Glucose <=> ADP + D-Glucose 6-phosphate (R00299, EC 2.7.1.2). Catalysed by glucokinase: F3W81_07845.
- D-Glucose 6-phosphate <=> D-Fructose 6-phosphate (R00771, EC 5.3.1.9). Catalysed by glucose-6-phosphate isomerase: F3W81_03365.
- Cellobiose => D-Glucose. Cellobiose + H2O <=> 2 D-Glucose (R00306, EC 3.2.1.21). Catalysed by beta-glucosidase: F3W81_14025.
- Cellodextrin => Cellobiose + D-Glucose. Cellodextrin + (n-2) H2O <=> (n-2) D-Glucose + Cellobiose (R02887, EC 3.2.1.21). Catalysed by beta-glucosidase: F3W81_14025.
- Maltose => D-Glucose. Maltose + H2O <=> 2 D-Glucose (R00028, EC 3.2.1.20). Catalysed by alpha-glucosidase: F3W81_14050, F3W81_14700.
- Sucrose => D-Glucose + D-Fructose. Sucrose + H2O <=> D-Fructose + D-Glucose (R00801, EC 3.2.1.20). Catalysed by alpha-glucosidase: F3W81_14050, F3W81_14700.
- D-Fructose => D-Fructose 6-phosphate. ATP + D-Fructose <=> ADP + D-Fructose 6-phosphate (R00760, EC 2.7.1.4). Catalysed by fructokinase: F3W81_05345.
- Sucrose <=> D-Fructose + D-Glucose 1-phosphate. Sucrose + Orthophosphate <=> D-Fructose + D-Glucose 1-phosphate (R00803, EC 2.4.1.7). Catalysed by sucrose phosphorylase: F3W81_06590.
- UDP-glucose => Cellulose. UDP-glucose + Cellulose <=> UDP + Cellulose (R02889, EC 2.4.1.12). Catalysed by cellulose synthase (UDP-forming): bcsA (F3W81_01240).
- beta-D-Glucoside => D-Glucose. beta-D-Glucoside + H2O <=> D-Glucose + ROH (R03527, EC 3.2.1.21). Catalysed by beta-glucosidase: F3W81_14025.

Modules complete in this genome
- Trehalose biosynthesis, D-glucose-1P => trehalose (M00565)
- Glycogen biosynthesis, glucose-1P => glycogen/starch (M00854)
